A KEGG organism pathway
Organism: Leguminivora glycinivorella (soybean pod borer) (Eukaryotes > Animals > Insects > Lepidoptera)
The steps and any description are KEGG's general ones. This genome's genes are matched to them by orthology.

Interactions and regulation (reference wiring, genes placed by orthology):
  babo activates Smox.
  ADP activates Lkb1.
  Lkb1 activates AMPKalpha/alc/125227449 [PRKAG] and foxo by phosphorylation.
  AMPKalpha/alc/125227449 [PRKAG] activates foxo by phosphorylation.
  AMP activates Lkb1.
  Med activates Smox.
  bsk activates foxo by phosphorylation.
  nmo inhibits foxo by phosphorylation.
  BmILP group (BmILP, 125226711 [INS], 125228952 [INS], 125231850 [INS], 125231851 [INS]) activates InR.
  InR activates chico.
  chico activates Pi3K92E/Pi3K21B.
  Pi3K92E/Pi3K21B activates Phosphatidylinositol-3,4,5-trisphosphate.
  Phosphatidylinositol-3,4,5-trisphosphate activates Pdk1.
  Pdk1 activates IKKbeta and Akt by phosphorylation.
  Akt activates IKKbeta by phosphorylation.
  Akt inhibits foxo by phosphorylation.
  IKKbeta inhibits foxo by phosphorylation.
  IKKbeta inhibits Pten.
  Pten inhibits Phosphatidylinositol-3,4,5-trisphosphate by dephosphorylation.
  homer indirectly activates Pi3K92E/Pi3K21B.
  Cdk2 inhibits foxo by phosphorylation.
  Art1 activates foxo by methylation.
  Usp7/125233521 [USP7] inhibits foxo.
  foxo induces expression of CycB/CycB3, cycD, CycG, polo/SAK, Gadd45, BNIP3, Atg12, Atg8, Cat group (Cat, 125226129 [katE], 125226260 [katE], 125228083 [katE], 125229822 [katE], 125230339 [katE], 125242065 [katE], 125242070 [katE]), Sod2, tefu, G6P and 125231813 [FBXO25_32].
  Egfr activates drk.
  Dsor1 activates rl by phosphorylation.
  rl inhibits foxo by phosphorylation.

Genes:
  babo (125240542): TGF-beta receptor type-1 isoform X1 [K04674; EC 2.7.11.30]
  Med (125226642): mothers against decapentaplegic homolog 4 isoform X1 [K04501]
  Smox (125238668): mothers against decapentaplegic homolog 3 [K23605]
  Lkb1 (125226064): serine/threonine-protein kinase STK11 [K07298; EC 2.7.11.1]
  AMPKalpha (125236282): 5'-AMP-activated protein kinase catalytic subunit alpha-2 isoform X1 [K07198; EC 2.7.11.31]
  alc (125231413): 5'-AMP-activated protein kinase subunit beta-1 [K07199]
  125227449: 5'-AMP-activated protein kinase subunit gamma-3-like [K07200]
  nmo (125228404): LOW QUALITY PROTEIN: serine/threonine-protein kinase NLK2 [K04468; EC 2.7.11.24]
  Skp2 (125239530): S-phase kinase-associated protein 2 [K03875]
  125229938: E3 ubiquitin-protein ligase Mdm2-like isoform X1 [K06643; EC 2.3.2.27]
  nej (125229126): histone acetyltransferase p300-like [K04498; EC 2.3.1.48]
  125233521: ubiquitin carboxyl-terminal hydrolase 7-like isoform X1 [K11838; EC 3.4.19.12]
  Usp7 (125233696): ubiquitin carboxyl-terminal hydrolase 7 isoform X1 [K11838; EC 3.4.19.12]
  bsk (125230949): stress-activated protein kinase JNK isoform X1 [K04440; EC 2.7.11.24]
  125226711: insulin-related peptide 2-like [K04526]
  125228952: bombyxin A-3 homolog isoform X1 [K04526]
  125231850: bombyxin C-1-like [K04526]
  125231851: bombyxin-related peptide B-like [K04526]
  BmILP (125240640): bombyxin A-1 homolog [K04526]
  InR (125225703): insulin-like receptor [K04527; EC 2.7.10.1]
  chico (125231003): insulin receptor substrate 1-B isoform X1 [K16172]
  Pi3K92E (125227741): phosphatidylinositol 4,5-bisphosphate 3-kinase catalytic subunit delta isoform isoform X1 [K00922; EC 2.7.1.153]
  Pi3K21B (125226511): phosphatidylinositol 3-kinase regulatory subunit gamma [K02649]
  Pdk1 (125231568): 3-phosphoinositide-dependent protein kinase 1 isoform X1 [K06276; EC 2.7.11.1]
  IKKbeta (125235272): inhibitor of nuclear factor kappa-B kinase subunit beta [K07209; EC 2.7.11.10]
  Pten (125231027): phosphatidylinositol 3,4,5-trisphosphate 3-phosphatase and dual-specificity protein phosphatase PTEN isoform X1 [K01110; EC 3.1.3.16, 3.1.3.48, 3.1.3.67]
  Akt (125235255): RAC serine/threonine-protein kinase [K04456; EC 2.7.11.1]
  foxo (125224914): forkhead box protein O isoform X1 [K09408]
  homer (125239150): homer protein homolog 2 [K15010]
  Egfr (125240894): epidermal growth factor receptor isoform X1 [K04361; EC 2.7.10.1]
  drk (125233175): growth factor receptor-bound protein 2 [K04364]
  Ras85D (125233872): GTPase HRas [K07827]
  Dsor1 (125233870): dual specificity mitogen-activated protein kinase kinase dSOR1 [K04368; EC 2.7.12.2]
  rl (125228352): mitogen-activated protein kinase ERK-A isoform X1 [K04371; EC 2.7.11.24]
  Cdk2 (125236679): LOW QUALITY PROTEIN: cyclin-dependent kinase 2-like [K02206; EC 2.7.11.22]
  Art1 (125232489): protein arginine N-methyltransferase 1 [K11434; EC 2.1.1.319]
  slp1 (125229753): fork head domain transcription factor slp2 [K09385]
  Foxg1 (125230838): fork head domain transcription factor slp2-like [K09385]
  CycB (125225372): G2/mitotic-specific cyclin-B2 [K21770]
  CycB3 (125227240): G2/mitotic-specific cyclin-B3 isoform X1 [K21771]
  cycD (125228855): G1/S-specific cyclin-D2-like [K10151]
  CycG (125239047): cyclin G [K10146]
  polo (125240756): serine/threonine-protein kinase polo isoform X1 [K06631; EC 2.7.11.21]
  SAK (125227766): serine/threonine-protein kinase PLK4 isoform X1 [K08863; EC 2.7.11.21]
  Gadd45 (125234466): growth arrest and DNA damage-inducible protein GADD45 alpha [K04402]
  BNIP3 (125239406): BCL2/adenovirus E1B 19 kDa protein-interacting protein 3 [K15464]
  Atg12 (125233458): autophagy protein 12-like [K08336]
  Atg8 (125231775): gamma-aminobutyric acid receptor-associated protein [K08341]
  125226129: catalase-like isoform X1 [K03781; EC 1.11.1.6]
  125226260: catalase-like [K03781; EC 1.11.1.6]
  125228083: catalase-like [K03781; EC 1.11.1.6]
  125229822: catalase-like [K03781; EC 1.11.1.6]
  125230339: peroxisomal catalase 1-like [K03781; EC 1.11.1.6]
  Cat (125241812): catalase [K03781; EC 1.11.1.6]
  125242065: peroxisomal catalase 1-like [K03781; EC 1.11.1.6]
  125242070: peroxisomal catalase 1-like [K03781; EC 1.11.1.6]
  Sod2 (125231407): superoxide dismutase [Mn], mitochondrial [K04564; EC 1.15.1.1]
  tefu (125226790): serine-protein kinase ATM-like [K04728; EC 2.7.11.1]
  G6P (125238810): glucose-6-phosphatase 3 [K01084; EC 3.1.3.9]
  125231813: F-box only protein 32 isoform X1 [K10305]

The pathway described above: FoxO signaling pathway - Leguminivora glycinivorella (soybean pod borer)
KEGG pathway lgly04068
Class: Environmental Information Processing > Signal transduction
